Organism: Massilia putida 6NM-7, genome GCF_001941825.1 (Betaproteobacteria); 9 of 18 orthologous groups of one pathway present.

- VirB1, Type IV secretion system lytic transglycosylase VirB1 (COG6031): BVG12_RS00170 (WP_229503619.1, 220 aa)
- VirB3, Type IV secretion system core protein VirB3 (COG3702): BVG12_RS34425 (WP_075790598.1, 125 aa)
- VirB4, Type IV secretion system ATPase VirB4 (COG3451): BVG12_RS00155 (WP_075790597.1, 796 aa), BVG12_RS01770 (WP_075790886.1, 148 aa)
- VirB6, Type IV secretion/DNA transfer system core protein VirB6, VirB6//TrbL family (COG3704): BVG12_RS00145 (WP_169926765.1, 285 aa), BVG12_RS01755 (WP_075790883.1, 341 aa)
- VirB8, Type IV secretion/DNA transfer system core protein VirB8 (COG3736): BVG12_RS00140 (WP_156895465.1, 296 aa)
- VirB9, Type IV secretion/DNA transfer system protein VirB9/TraO/TrbG/CagX (COG3504): BVG12_RS00135 (WP_075790594.1, 276 aa)
- VirB10, Type IV secretion/DNA transfer system protein VirB10/TraF (COG2948): BVG12_RS00130 (WP_075790593.1, 437 aa)
- VirB11, Type IV secretion system ATPase VirB11/Archaellum biosynthesis ATPase ArlI/FlaI (COG0630): BVG12_RS00125 (WP_075790592.1, 351 aa)
- VirD4, Type IV secretion/DNA transfer system ATPase VirD4/TraG/TraD (COG3505): BVG12_RS00120 (WP_075790591.1, 626 aa)
Not found in this genome: VirB2 (COG3838), VirB5 (COG6032), VirB7 (COG6033), VirD2 (COG3843), VirJ (COG3946), TraF (COG4959), TrbD (COG5268), TrbF (COG3701), TrbL (COG3846)

Pathway or system: Type IV secretion system.
